Tricarboxylic acid cycle in Sulfurospirillum halorespirans DSM 13726

Class: Carbohydrate metabolism. Proteins placed by automatic annotation (unreviewed entries).

Sub-pathway: (S)-malate from fumarate
Step 1 of 1: fumarate hydratase (EC 4.2.1.2). Genes: fumC (SHALO_1430, A0A1D7TJL1)
  (S)-malate = fumarate + H2O [RHEA:12460]

Sub-pathway: oxaloacetate from (S)-malate (quinone route)
Step 1 of 1: malate dehydrogenase (quinone) (EC 1.1.5.4). Genes: SHALO_0662 (A0A1D7THD9)
  (S)-malate + a quinone = a quinol + oxaloacetate [RHEA:46012]

Sub-pathway: isocitrate from oxaloacetate
Step 1 of 2: citrate synthase (unknown stereospecificity) (EC 2.3.3.16); citrate (Si)-synthase (EC 2.3.3.1). Genes: SHALO_2931 (A0A1D7TNX0)
  oxaloacetate + acetyl-CoA + H2O = citrate + CoA + H(+) [RHEA:16845]
Step 1 of 2: citrate synthase (unknown stereospecificity) (EC 2.3.3.16); citrate (Si)-synthase (EC 2.3.3.1); 2-methylcitrate synthase (EC 2.3.3.5). Genes: SHALO_1940 (A0A1D7TL48)
  oxaloacetate + acetyl-CoA + H2O = citrate + CoA + H(+) [RHEA:16845]
  propanoyl-CoA + oxaloacetate + H2O = (2S,3S)-2-methylcitrate + CoA + H(+) [RHEA:23780]
Step 2 of 2: aconitate hydratase (EC 4.2.1.3); 2-methylisocitrate dehydratase (EC 4.2.1.99). Genes: SHALO_1559 (A0A1D7TK04)
  citrate = D-threo-isocitrate [RHEA:10336]
  (2S,3R)-3-hydroxybutane-1,2,3-tricarboxylate = 2-methyl-cis-aconitate + H2O [RHEA:17941]

Sub-pathway: succinate from succinyl-CoA (ligase route)
Step 1 of 1: succinate--CoA ligase (ADP-forming) (EC 6.2.1.5); succinate--CoA ligase (GDP-forming) (EC 6.2.1.4). Genes: sucD (SHALO_1422, A0A1D7TJK5), sucC (SHALO_1421, A0A1D7TJM7)
  succinate + ATP + CoA = succinyl-CoA + ADP + phosphate [RHEA:17661]
  GTP + succinate + CoA = succinyl-CoA + GDP + phosphate [RHEA:22120]
